# Vitamin B6 metabolism - Thiothrix subterranea
KEGG pathway tsb00750
Organism: Thiothrix subterranea (Prokaryotes > Bacteria > other Gammaproteobacteria > Thiothrix)
The steps and any description are KEGG's general ones. This genome's genes are matched to them by orthology.
Class: Metabolism > Metabolism of cofactors and vitamins

Pyridoxal phosphate biosynthesis, erythrose-4P => pyridoxal-P (module M00124, partly present):
1. D-Erythrose 4-phosphate <=> 4-Phospho-D-erythronate. Reaction R01825. No gene is listed for this step.
2. 4-Phospho-D-erythronate <=> 2-Oxo-3-hydroxy-4-phosphobutanoate. Reaction R04210. No gene is listed for this step.
3. 2-Oxo-3-hydroxy-4-phosphobutanoate <=> O-Phospho-4-hydroxy-L-threonine. O-Phospho-4-hydroxy-L-threonine + 2-Oxoglutarate <=> 2-Oxo-3-hydroxy-4-phosphobutanoate + L-Glutamate (R05085, EC 2.6.1.52). Catalysed by phosphoserine aminotransferase: serC (HMY34_16500).
4. O-Phospho-4-hydroxy-L-threonine => 2-Amino-3-oxo-4-phosphonooxybutyrate. O-Phospho-4-hydroxy-L-threonine + NAD+ <=> 2-Amino-3-oxo-4-phosphonooxybutyrate + NADH + H+ (R05681, EC 1.1.1.262). Catalysed by 4-hydroxythreonine-4-phosphate dehydrogenase: pdxA (HMY34_19210).
5. 2-Amino-3-oxo-4-phosphonooxybutyrate => 3-Amino-2-oxopropyl phosphate. 2-Amino-3-oxo-4-phosphonooxybutyrate <=> 3-Amino-2-oxopropyl phosphate + CO2 (R07406, EC 1.1.1.262). Catalysed by 4-hydroxythreonine-4-phosphate dehydrogenase: pdxA.
6. 3-Amino-2-oxopropyl phosphate => Pyridoxine phosphate. 3-Amino-2-oxopropyl phosphate + 1-Deoxy-D-xylulose 5-phosphate <=> Pyridoxine phosphate + Orthophosphate + 2 H2O (R05838, EC 2.6.99.2). Catalysed by pyridoxine 5-phosphate synthase: pdxJ (HMY34_16270).
7. Pyridoxine phosphate => Pyridoxal phosphate. Pyridoxine phosphate + Oxygen <=> Hydrogen peroxide + Pyridoxal phosphate (R00278, EC 1.4.3.5). Catalysed by pyridoxamine 5'-phosphate oxidase: pdxH (HMY34_11430).

Further reactions:
- O-Phospho-4-hydroxy-L-threonine => 4-Hydroxy-L-threonine. O-Phospho-4-hydroxy-L-threonine + H2O <=> 4-Hydroxy-L-threonine + Orthophosphate (R05086, EC 4.2.3.1). Catalysed by threonine synthase: HMY34_16900.
- Pyridoxine <=> Pyridoxal. Pyridoxine + Oxygen <=> Pyridoxal + Hydrogen peroxide (R01711, EC 1.4.3.5). Catalysed by pyridoxamine 5'-phosphate oxidase: pdxH.
- Pyridoxamine phosphate => Pyridoxal phosphate. Pyridoxamine phosphate + H2O + Oxygen <=> Pyridoxal phosphate + Ammonia + Hydrogen peroxide (R00277, EC 1.4.3.5). Catalysed by pyridoxamine 5'-phosphate oxidase: pdxH.
- Pyridoxamine <=> Pyridoxal. Pyridoxamine + H2O + Oxygen <=> Pyridoxal + Ammonia + Hydrogen peroxide (R01710, EC 1.4.3.5). Catalysed by pyridoxamine 5'-phosphate oxidase: pdxH.
